A KEGG organism pathway
Organism: Spirillospora sp. NBC_01491 (Prokaryotes > Bacteria > Actinomycetota > Spirillospora)
Genes are placed on KEGG's reference pathway by orthology. The organism may not use every step.

[Reactions]
1D-myo-Inositol 3-phosphate => myo-Inositol. 1D-myo-Inositol 3-phosphate + H2O <=> myo-Inositol + Orthophosphate (R01187, EC 3.1.3.25). Catalysed by myo-inositol-1(or 4)-monophosphatase: OHA34_06935, OHA34_11890, OHA34_36795.
1-Phosphatidyl-D-myo-inositol => Inositol 1-phosphate. 1-Phosphatidyl-D-myo-inositol + H2O <=> Inositol 1-phosphate + 1,2-Diacyl-sn-glycerol (R03332, EC 3.1.4.3). Catalysed by phospholipase C: OHA34_14765, OHA34_30790.
Inositol 1-phosphate => myo-Inositol. Inositol 1-phosphate + H2O <=> myo-Inositol + Orthophosphate (R01185, EC 3.1.3.25). Catalysed by myo-inositol-1(or 4)-monophosphatase: OHA34_06935, OHA34_11890, OHA34_36795.
myo-Inositol <=> 2,4,6/3,5-Pentahydroxycyclohexanone. myo-Inositol + NAD+ <=> 2,4,6/3,5-Pentahydroxycyclohexanone + NADH + H+ (R01183, EC 1.1.1.18). Catalysed by myo-inositol 2-dehydrogenase / D-chiro-inositol 1-dehydrogenase: OHA34_10265.
2,4,6/3,5-Pentahydroxycyclohexanone <=> 3D-3,5/4-Trihydroxycyclohexane-1,2-dione. 2,4,6/3,5-Pentahydroxycyclohexanone <=> 3D-3,5/4-Trihydroxycyclohexane-1,2-dione + H2O (R02782, EC 4.2.1.44). Catalysed by inosose dehydratase: OHA34_08235.
3D-3,5/4-Trihydroxycyclohexane-1,2-dione => 5-Deoxy-D-glucuronate. 3D-3,5/4-Trihydroxycyclohexane-1,2-dione + H2O <=> 5-Deoxy-D-glucuronate (R08603, EC 3.7.1.22). Catalysed by 3D-(3,5/4)-trihydroxycyclohexane-1,2-dione acylhydrolase (decyclizing): iolD (OHA34_08220).
5-Deoxy-D-glucuronate <=> 2-Deoxy-5-keto-D-gluconic acid (R08503, EC 5.3.1.30). Catalysed by 5-deoxy-glucuronate isomerase: iolB (OHA34_08225).
2-Deoxy-5-keto-D-gluconic acid => 2-Deoxy-5-keto-D-gluconic acid 6-phosphate. 2-Deoxy-5-keto-D-gluconic acid + ATP <=> 2-Deoxy-5-keto-D-gluconic acid 6-phosphate + ADP (R05661, EC 2.7.1.92). Catalysed by 5-dehydro-2-deoxygluconokinase: OHA34_00855, iolC (OHA34_10260).
3-Oxopropanoate => Acetyl-CoA. 3-Oxopropanoate + CoA + NAD+ <=> Acetyl-CoA + CO2 + NADH + H+ (R00705, EC 1.2.1.18, 1.2.1.27). Catalysed by malonate-semialdehyde dehydrogenase (acetylating) / methylmalonate-semialdehyde dehydrogenase: OHA34_08215.
3-Oxopropanoate => Acetyl-CoA. 3-Oxopropanoate + CoA + NADP+ <=> Acetyl-CoA + CO2 + NADPH + H+ (R00706, EC 1.2.1.18). Catalysed by malonate-semialdehyde dehydrogenase (acetylating) / methylmalonate-semialdehyde dehydrogenase: OHA34_08215.
Glycerone phosphate => D-Glyceraldehyde 3-phosphate. D-Glyceraldehyde 3-phosphate <=> Glycerone phosphate (R01015, EC 5.3.1.1). Catalysed by triosephosphate isomerase (TIM): tpiA (OHA34_01260).
1D-myo-Inositol 3-phosphate => 1-Phosphatidyl-1D-myo-inositol 3-phosphate. 1D-myo-Inositol 3-phosphate + CDP-diacylglycerol <=> 1-Phosphatidyl-1D-myo-inositol 3-phosphate + CMP (R13328, EC 2.7.8.-). Catalysed by phosphatidylinositol phosphate synthase: OHA34_00675.
myo-Inositol 4-phosphate => myo-Inositol. myo-Inositol 4-phosphate + H2O <=> myo-Inositol + Orthophosphate (R01186, EC 3.1.3.25). Catalysed by myo-inositol-1(or 4)-monophosphatase: OHA34_06935, OHA34_11890, OHA34_36795.
D-Glucose 6-phosphate <=> 1D-myo-Inositol 3-phosphate (R07324, EC 5.5.1.4). Catalysed by myo-inositol-1-phosphate synthase: OHA34_23970.
1D-chiro-Inositol <=> 1-Keto-D-chiro-inositol. 1D-chiro-Inositol + NAD+ <=> 1-Keto-D-chiro-inositol + NADH + H+ (R09951, EC 1.1.1.369). Catalysed by myo-inositol 2-dehydrogenase / D-chiro-inositol 1-dehydrogenase: OHA34_10265.

Name of this pathway: Inositol phosphate metabolism - Spirillospora sp. NBC_01491
KEGG pathway spiq00562
Class: Metabolism > Carbohydrate metabolism
